# Histidine metabolism - Dehalococcoides sp. UCH007
KEGG pathway duc00340
Organism: Dehalococcoides sp. UCH007 (Prokaryotes > Bacteria > Chloroflexota > Dehalococcoides)
Derived from the reference map by orthology, which does not show that the pathway is active here.
Class: Metabolism > Amino acid metabolism

Histidine biosynthesis, PRPP => histidine (module M00026, partly present):
(1) 5-Phospho-alpha-D-ribose 1-diphosphate <=> 1-(5-Phospho-D-ribosyl)-ATP. 1-(5-Phospho-D-ribosyl)-ATP + Diphosphate <=> ATP + 5-Phospho-alpha-D-ribose 1-diphosphate (R01071, EC 2.4.2.17). Catalysed by ATP phosphoribosyltransferase: hisG (UCH007_07110).
(2) 1-(5-Phospho-D-ribosyl)-ATP => Phosphoribosyl-AMP. Reaction R04035. No gene is listed for this step.
(3) Phosphoribosyl-AMP => 5-(5-Phospho-D-ribosylaminoformimino)-1-(5-phosphoribosyl)-imidazole-4-carboxamide. Phosphoribosyl-AMP + H2O <=> 5-(5-Phospho-D-ribosylaminoformimino)-1-(5-phosphoribosyl)-imidazole-4-carboxamide (R04037, EC 3.5.4.19). Catalysed by phosphoribosyl-AMP cyclohydrolase: hisI (UCH007_10930).
(4) 5-(5-Phospho-D-ribosylaminoformimino)-1-(5-phosphoribosyl)-imidazole-4-carboxamide <=> N-(5'-Phospho-D-1'-ribulosylformimino)-5-amino-1-(5''-phospho-D-ribosyl)-4-imidazolecarboxamide (R04640, EC 5.3.1.16). Catalysed by phosphoribosylformimino-5-aminoimidazole carboxamide ribotide isomerase: hisA (UCH007_10950).
(5) N-(5'-Phospho-D-1'-ribulosylformimino)-5-amino-1-(5''-phospho-D-ribosyl)-4-imidazolecarboxamide => D-erythro-1-(Imidazol-4-yl)glycerol 3-phosphate. N-(5'-Phospho-D-1'-ribulosylformimino)-5-amino-1-(5''-phospho-D-ribosyl)-4-imidazolecarboxamide + L-Glutamine <=> D-erythro-1-(Imidazol-4-yl)glycerol 3-phosphate + 1-(5'-Phosphoribosyl)-5-amino-4-imidazolecarboxamide + L-Glutamate (R04558, EC 4.3.2.10). Catalysed by imidazole glycerol-phosphate synthase subunit HisF: hisF (UCH007_07990), hisF (UCH007_09080); imidazole glycerol-phosphate synthase subunit HisH: hisH (UCH007_09110).
(6) D-erythro-1-(Imidazol-4-yl)glycerol 3-phosphate => 3-(Imidazol-4-yl)-2-oxopropyl phosphate. D-erythro-1-(Imidazol-4-yl)glycerol 3-phosphate <=> 3-(Imidazol-4-yl)-2-oxopropyl phosphate + H2O (R03457, EC 4.2.1.19). Catalysed by imidazoleglycerol-phosphate dehydratase: hisB (UCH007_07080).
(7) 3-(Imidazol-4-yl)-2-oxopropyl phosphate <=> L-Histidinol phosphate. L-Histidinol phosphate + 2-Oxoglutarate <=> 3-(Imidazol-4-yl)-2-oxopropyl phosphate + L-Glutamate (R03243, EC 2.6.1.9). Catalysed by histidinol-phosphate aminotransferase: cobD (UCH007_05740), hisC (UCH007_07090).
(8) L-Histidinol phosphate => L-Histidinol. Reaction R03013. No gene is listed for this step.
(9) L-Histidinol => L-Histidinal. L-Histidinol + NAD+ <=> L-Histidinal + NADH + H+ (R03012, EC 1.1.1.23). Catalysed by histidinol dehydrogenase: hisD (UCH007_07100).
(10) L-Histidinal => L-Histidine. L-Histidinal + H2O + NAD+ <=> L-Histidine + NADH + H+ (R01163, EC 1.1.1.23). Catalysed by histidinol dehydrogenase: hisD.
